MapMan bin: Coenzyme metabolism > coenzyme A biosynthesis > pantothenate biosynthesis
Species: Solanum lycopersicum
Database: MapMan bin assignment (PLAZA 5.0)
Identifier: 7.4.1
Parent bin: Coenzyme metabolism > coenzyme A biosynthesis
Child terms with annotated genes: Coenzyme metabolism > coenzyme A biosynthesis > pantothenate biosynthesis > ketopantoate hydroxymethyltransferase (1); Coenzyme metabolism > coenzyme A biosynthesis > pantothenate biosynthesis > pantoate:beta-alanine ligase (1)

Coenzyme metabolism > coenzyme A biosynthesis > pantothenate biosynthesis > ketopantoate hydroxymethyltransferase (1):
LOC101263146

Coenzyme metabolism > coenzyme A biosynthesis > pantothenate biosynthesis > pantoate:beta-alanine ligase (1):
- LOC101260172 (pantoate--beta-alanine ligase)
